One subsystem of EMBL GEMs Loktanella cinnabarina LL 001, a genome-scale metabolic model of Loktanella cinnabarina LL 001: 38 reactions and 27 genes.
The model file names no subsystems; reactions are grouped by the subsystem or pathway that their identifiers have in BiGG, VMH, KEGG or MetaCyc, so a group may be only a fragment of its pathway.

- N2-Acetyl-L-ornithine + H2O → Acetate + Ornithine in the cytosol. Acetylornithine deacetylase (EC 3.5.1.16), encoded by WP_021692525.1.
- Carbamoyl phosphate + Ornithine ⇌ L-Citrulline + H+ + Phosphate in the cytosol. Ornithine carbamoyltransferase (EC 2.1.3.3), encoded by WP_021692445.1.
- L-Aspartate + ATP + L-Citrulline → AMP + N(omega)-(L-Arginino)succinate + H+ + Diphosphate in the cytosol. Argininosuccinate synthase (EC 6.3.4.5), encoded by WP_021692815.1.
- N(omega)-(L-Arginino)succinate ⇌ L-Arginine + Fumarate in the cytosol. Argininosuccinate lyase (EC 4.3.2.1), encoded by WP_021693650.1.
- L-Arginine + Pyruvate ⇌ L-Alanine + 2-Oxoarginine in the cytosol. L Arginine pyruvate transaminase (EC 2.6.1.84), encoded by WP_045319750.1.
- H+ + 2-Oxoarginine → CO2 + 4-Guanidinobutanal in the cytosol. Oxoarginine decarboxylase (EC 4.1.1.75), encoded by WP_045319502.1.
- H2O + NAD+ + 4-Guanidinobutanal → 2 H+ + NADH + 4 Guanidinobutanoate in the cytosol. 4 Guanidinobutanoate (EC 1.2.1.54), encoded by WP_045320341.1.
- H2O + 4 Guanidinobutanoate → 4-Aminobutanoate + Urea in the cytosol. 4-Guanidinobutanoate amidinohydrolase (EC 3.5.3.7), no gene assigned.
- 4-Aminobutanoate + 2-Oxoglutarate → L-Glutamate + Succinic semialdehyde in the cytosol. 4-aminobutyrate transaminase (EC 2.6.1.19), encoded by WP_021692443.1.
- Acetyl-CoA + L-Glutamate → N-Acetyl-L-glutamate + CoA + H+ in the cytosol. N-acetylglutamate synthase (EC 2.3.1.1), encoded by WP_021692848.1.
- N-Acetyl-L-glutamate + ATP → N-Acetyl-L-glutamyl 5-phosphate + ADP in the cytosol. Acetylglutamate kinase (EC 2.7.2.8), encoded by WP_021693328.1.
- N-Acetyl-L-glutamate 5-semialdehyde + NADP+ + Phosphate ⇌ N-Acetyl-L-glutamyl 5-phosphate + H+ + NADPH in the cytosol. N-acetyl-g-glutamyl-phosphate reductase (EC 1.2.1.38), no gene assigned.
- N2-Acetyl-L-ornithine + 2-Oxoglutarate ⇌ N-Acetyl-L-glutamate 5-semialdehyde + L-Glutamate in the cytosol. Acetylornithine transaminase (EC 2.6.1.11), encoded by WP_021692443.1.
- N-Acetyl-L-glutamate 5-semialdehyde + H2O → Acetate + L-Glutamate 5-semialdehyde in the cytosol. N-acetylornithine deacetylase, encoded by WP_021692525.1.
- L-Glutamate 5-semialdehyde → 1-Pyrroline-5-carboxylate + H+ + H2O in the cytosol. L-glutamate 5-semialdehyde dehydratase (spontaneous), spontaneous (no gene).
- 1-Pyrroline-5-carboxylate + 2 H2O + NAD+ → L-Glutamate + H+ + NADH in the cytosol. 1-pyrroline-5-carboxylate dehydrogenase (EC 1.5.1.12), encoded by WP_021692633.1.
- ATP + L-Glutamate → ADP + L-Glutamate 5-phosphate in the cytosol. Glutamate 5-kinase (EC 2.7.2.11), encoded by WP_045320014.1.
- L-Glutamate 5-phosphate + H+ + NADPH → L-Glutamate 5-semialdehyde + NADP+ + Phosphate in the cytosol. Glutamate-5-semialdehyde dehydrogenase (EC 1.2.1.41), encoded by WP_021694209.1.
- L-Glutamate 5-phosphate + H+ + NADH → L-Glutamate 5-semialdehyde + NAD+ + Phosphate in the cytosol. Glutamate 5 semialdehyde dehydrogenase (EC 1.2.1.41), encoded by WP_021694209.1.
- 1-Pyrroline-5-carboxylate + 2 H+ + NADPH → NADP+ + L-Proline in the cytosol. Pyrroline-5-carboxylate reductase (EC 1.5.1.2), encoded by WP_021694798.1.
- FAD + L-Proline → 1-Pyrroline-5-carboxylate + FADH2 + H+ in the cytosol. Proline dehydrogenase (EC 1.5.99.8), encoded by WP_021692633.1.
- 1-Pyrroline-5-carboxylate + 2 H+ + NADH → NAD+ + L-Proline in the cytosol. Pyrroline-5-carboxylate reductase(nadh) (EC 1.5.99.8), encoded by WP_021694798.1.
- H+ + NADH + Succinic semialdehyde ⇌ Gamma-hydroxybutyrate + NAD+ in the cytosol. Gamma-hydroxybutyrate dehydrogenase (NADH) (EC 1.1.1.61), encoded by WP_021695756.1.
- H2O + NAD+ + Succinic semialdehyde → 2 H+ + NADH + Succinate in the cytosol. Succinate-semialdehyde dehydrogenase (NAD) (EC 1.2.1.24), encoded by WP_021693145.1 or WP_021694496.1.
- H2O + NADP+ + Succinic semialdehyde → 2 H+ + NADPH + Succinate in the cytosol. Succinate-semialdehyde dehydrogenase (NADP) (EC 1.2.1.79), encoded by WP_021692275.1 or WP_021693145.1.
- L-Arginine + Succinyl-CoA → CoA + H+ + N2-Succinyl-L-arginine in the cytosol. Arginine succinyltransferase (EC 2.3.1.109), no gene assigned.
- 2 H+ + 2 H2O + N2-Succinyl-L-arginine → CO2 + 2 Ammonium + N2-Succinyl-L-ornithine in the cytosol. Succinylarginine dihydrolase (EC 3.5.3.23), encoded by WP_021692443.1.
- 2-Oxoglutarate + N2-Succinyl-L-ornithine → L-Glutamate + N2-Succinyl-L-glutamate 5-semialdehyde in the cytosol. Succinylornithine transaminase (EC 2.6.1.81), encoded by WP_021692443.1.
- H2O + NAD+ + N2-Succinyl-L-glutamate 5-semialdehyde → 2 H+ + NADH + N2-Succinyl-L-glutamate in the cytosol. Succinylglutamic semialdehyde dehydrogenase (EC 1.2.1.71), encoded by WP_021695664.1.
- H2O + N2-Succinyl-L-glutamate → L-Glutamate + Succinate in the cytosol. Succinylglutamate desuccinylase (EC 3.5.1.96), no gene assigned.
- Ornithine → Ammonium + L-Proline in the cytosol. Ornithine cyclodeaminase (EC 4.3.1.12), encoded by WP_021692343.1 or WP_021695499.1.
- H+ + Ornithine → CO2 + Putrescine in the cytosol. Ornithine Decarboxylase (EC 4.1.1.17), encoded by WP_045319506.1.
- 2-Oxoglutarate + Putrescine → 4-Aminobutanal + L-Glutamate in the cytosol. Putrescine Transaminase (EC 2.6.1.82), no gene assigned.
- 4-Aminobutanal + H2O + NAD+ → 4-Aminobutanoate + 2 H+ + NADH in the cytosol. Aminobutyraldehyde dehydrogenase (EC 1.2.1.3), encoded by WP_021692663.1.
- 2-Oxoglutarate + Ornithine → L-Glutamate + L-Glutamate 5-semialdehyde in the cytosol. Ornithine transaminase (EC 2.6.1.13), encoded by WP_021692443.1.
- Agmatine + H2O → Putrescine + Urea in the cytosol. Agmatinase (EC 3.5.3.11), encoded by WP_081698514.1.
- H2O + L-Prolinylglycine → Glycine + L-Proline in the cytosol. Aminopeptidase (pro-gly), encoded by WP_021693227.1.
- 2 ATP + L-Glutamine + H2O + Bicarbonate → 2 ADP + Carbamoyl phosphate + L-Glutamate + 2 H+ + Phosphate in the cytosol. Carbamoyl-phosphate synthase (glutamine-hydrolysing) (EC 6.3.5.5), encoded by WP_021692082.1 or WP_021694803.1 or (WP_021692082.1 and WP_021694803.1).

Genes: WP_021692443.1, WP_021692663.1, WP_021693328.1, WP_021692848.1, WP_021692525.1, WP_081698514.1, WP_021693227.1, WP_021693650.1, WP_021692815.1, WP_045319750.1, WP_021692082.1, WP_021694803.1, WP_021694209.1, WP_045320341.1, WP_021695756.1, WP_045320014.1, WP_045319502.1, WP_021692445.1, WP_021692343.1, WP_021695499.1, WP_045319506.1, WP_021692633.1, WP_021694798.1, WP_021695664.1, WP_021693145.1, WP_021694496.1, WP_021692275.1

Subsystem: Arginine and proline metabolism